Organism: Anabaena cylindrica PCC 7122, genome GCF_000317695.1 (Cyanobacteriota); 23 of 26 orthologous groups of one pathway present.

- AlaS, Alanyl-tRNA synthetase (COG0013; EC 6.1.1.7): ANACY_RS16515 (WP_015215357.1, 880 aa)
- AsnS, Aspartyl/asparaginyl-tRNA synthetase (COG0017; EC 6.1.1.22): ANACY_RS27330 (WP_015217480.1, 463 aa)
- ArgS, Arginyl-tRNA synthetase (COG0018; EC 6.1.1.19): ANACY_RS05305 (WP_015213300.1, 585 aa), ANACY_RS13835 (WP_244887764.1, 287 aa)
- AspS, Aspartyl-tRNA synthetase (COG0173; EC 6.1.1.12): ANACY_RS16360 (WP_015215326.1, 595 aa)
- CysS, Cysteinyl-tRNA synthetase (COG0215; EC 6.1.1.16): ANACY_RS07765 (WP_015213727.1, 493 aa)
- GatA, Asp-tRNAAsn/Glu-tRNAGln amidotransferase A subunit or related amidase (COG0154; EC 6.3.5.7): ANACY_RS10170 (WP_015214196.1, 465 aa), ANACY_RS15065 (WP_015215083.1, 486 aa), ANACY_RS21560 (WP_015216340.1, 458 aa)
- GatB, Asp-tRNAAsn/Glu-tRNAGln amidotransferase B subunit (COG0064): ANACY_RS27495 (WP_015217513.1, 491 aa)
- GatC, Asp-tRNAAsn/Glu-tRNAGln amidotransferase C subunit (COG0721): ANACY_RS15915 (WP_015215240.1, 96 aa)
- GlyS, Glycyl-tRNA synthetase beta subunit (COG0751; EC 6.1.1.14): ANACY_RS11260 (WP_015214366.1, 716 aa)
- GlyQ, Glycyl-tRNA synthetase alpha subunit (COG0752; EC 6.1.1.14): ANACY_RS17515 (WP_015215550.1, 292 aa)
- HisS, Histidyl-tRNA synthetase (COG0124; EC 6.1.1.21): ANACY_RS00285 (WP_015212328.1, 462 aa)
- IleS, Isoleucyl-tRNA synthetase (COG0060; EC 6.1.1.5): ANACY_RS17955 (WP_015215636.1, 960 aa)
- LeuS, Leucyl-tRNA synthetase (COG0495; EC 6.1.1.4): ANACY_RS16925 (WP_015215439.1, 859 aa)
- LysS, Lysyl-tRNA synthetase (class I) (COG1384; EC 6.1.1.6): ANACY_RS14970 (WP_015215066.1, 528 aa)
- MetG, Methionyl-tRNA synthetase (COG0143; EC 6.1.1.10): ANACY_RS25490 (WP_015217119.1, 534 aa)
- PheS, Phenylalanyl-tRNA synthetase alpha subunit (COG0016; EC 6.1.1.20): ANACY_RS25215 (WP_015217066.1, 330 aa)
- PheT, Phenylalanyl-tRNA synthetase beta subunit (COG0072; EC 6.1.1.20): ANACY_RS01710 (WP_015212607.1, 811 aa)
- ProS, Prolyl-tRNA synthetase (COG0442; EC 6.1.1.15): ANACY_RS01195 (WP_015212507.1, 602 aa)
- SerS, Seryl-tRNA synthetase (COG0172; EC 6.1.1.11): ANACY_RS08105 (WP_015213793.1, 426 aa)
- TrpS, Tryptophanyl-tRNA synthetase (COG0180; EC 6.1.1.2): ANACY_RS06735 (WP_015213533.1, 335 aa)
- TyrS, Tyrosyl-tRNA synthetase (COG0162; EC 6.1.1.1): ANACY_RS15020 (WP_015215074.1, 397 aa)
- ThrS, Threonyl-tRNA synthetase (COG0441; EC 6.1.1.3): ANACY_RS19820 (WP_015215995.1, 609 aa)
- ValS, Valyl-tRNA synthetase (COG0525; EC 6.1.1.9): ANACY_RS02640 (WP_015212785.1, 1006 aa)
Not found in this genome: GRS1 (COG0423), LysU (COG1190), SepRS (COG2024)

Pathway or system: Aminoacyl-tRNA synthetases.
